UDP-N-acetyl-alpha-D-glucosamine biosynthesis in Nostoc commune NIES-4072

Class: Nucleotide-sugar biosynthesis. Proteins placed by automatic annotation (unreviewed entries).

Sub-pathway: UDP-N-acetyl-alpha-D-glucosamine from N-acetyl-alpha-D-glucosamine 1-phosphate
Step 1 of 1: UDP-N-acetylglucosamine diphosphorylase (EC 2.7.7.23); glucosamine-1-phosphate N-acetyltransferase (EC 2.3.1.157). Genes: glmU (NIES4072_12700, A0A2R5FI51)
  N-acetyl-alpha-D-glucosamine 1-phosphate + UTP + H(+) = UDP-N-acetyl-alpha-D-glucosamine + diphosphate [RHEA:13509]
  alpha-D-glucosamine 1-phosphate + acetyl-CoA = N-acetyl-alpha-D-glucosamine 1-phosphate + CoA + H(+) [RHEA:13725]
